N-acetylneuraminate metabolism in Sporofaciens musculi

Class: Amino-sugar metabolism. Proteins placed by automatic annotation (unreviewed entries).

Member: N-acylneuraminate cytidylyltransferase (EC 2.7.7.43). Genes: GN277_11510 (A0A7X3SIW7)
  an N-acylneuraminate + CTP = a CMP-N-acyl-beta-neuraminate + diphosphate [RHEA:11344]
